Organism: Egicoccus halophilus EGI 80432, genome GCF_004300825.1 (Actinomycetota); 10 of 16 orthologous groups of one pathway present.

- RsmA, 16S rRNA A1518 and A1519 N6-dimethyltransferase RsmA/KsgA/DIM1 (COG0030; EC 2.1.1.182): ELR47_RS16955 (WP_205745338.1, 286 aa)
- RsmB, 16S rRNA C967 or C1407 C5-methylase, RsmB/RsmF family (COG0144; EC 2.1.1.176): ELR47_RS10645 (WP_130649878.1, 437 aa)
- RsmD, 16S rRNA G966 N2-methylase RsmD (COG0742; EC 2.1.1.171): ELR47_RS14495 (WP_205745278.1, 194 aa)
- RsmE, 16S rRNA U1498 N3-methylase RsmE (COG1385; EC 2.1.1.193): ELR47_RS13035 (WP_165404067.1, 247 aa)
- RsmG, 16S rRNA G527 N7-methylase RsmG (COG0357; EC 2.1.1.170): ELR47_RS01635 (WP_130648303.1, 205 aa)
- RmsH, 16S rRNA C1402 N4-methylase RsmH (COG0275; EC 2.1.1.199): ELR47_RS08900 (WP_130651291.1, 329 aa)
- RsmI, 16S rRNA C1402 (ribose-2'-O) methylase RsmI (COG0313; EC 2.1.1.198): ELR47_RS16980 (WP_130650961.1, 278 aa)
- RimM, 16S rRNA maturation factor RimM (COG0806): ELR47_RS14425 (WP_130650519.1, 180 aa)
- RsuA, 16S rRNA U516 or 23S rRNA U2605 pseudouridylate synthase RsuA (COG1187; EC 5.4.99.19): ELR47_RS10345 (WP_130649827.1, 277 aa)
- YbeY, 16S rRNA maturation RNase YbeY (COG0319): ELR47_RS13020 (WP_130650289.1, 151 aa)
Not found in this genome: RsmC (COG2813), IMP4 (COG2136), Nop10 (COG2260), Tsr3 (COG2042), GAR1 (COG3277), RlmE (COG0293)

Pathway or system: 16S rRNA modification.
